Propanoate degradation in Paralysiella testudinis

Class: Organic acid metabolism. Proteins placed by automatic annotation (unreviewed entries).

Member: aconitate hydratase (EC 4.2.1.3); 2-methylisocitrate dehydratase (EC 4.2.1.99). Genes: acnB (JQU52_10310, A0A892ZDJ4)
  citrate = D-threo-isocitrate [RHEA:10336]
  (2S,3R)-3-hydroxybutane-1,2,3-tricarboxylate = 2-methyl-cis-aconitate + H2O [RHEA:17941]
Member: methylisocitrate lyase (EC 4.1.3.30). Genes: prpB (JQU52_07685, A0A892ZGE3)
  (2S,3R)-3-hydroxybutane-1,2,3-tricarboxylate = pyruvate + succinate [RHEA:16809]
